Phospholipid metabolism in Pasteurella felis

Class: Lipid metabolism. Proteins placed by automatic annotation (unreviewed entries).

Member: acyl phosphate:glycerol-3-phosphate acyltransferase (EC 2.3.1.275). Genes: plsY (B0188_06095, A0A1T0B0M4)
  an acyl phosphate + sn-glycerol 3-phosphate = a 1-acyl-sn-glycero-3-phosphate + phosphate [RHEA:34075]
Member: phosphate acyltransferase (EC 2.3.1.274). Genes: plsX (B0188_00795, A0A1T0BCD6)
  a fatty acyl-[ACP] + phosphate = an acyl phosphate + holo-[ACP] [RHEA:42292]
